Organism: Cryobacterium mannosilyticum. Proteins placed by automatic annotation (unreviewed entries).

Other members. Genes: treZ (E3O32_05490, A0A4R8WC28)

Pathway: trehalose biosynthesis (glycan biosynthesis) in Cryobacterium mannosilyticum.
